A KEGG organism pathway
Organism: Nocardioides aromaticivorans (Prokaryotes > Bacteria > Actinomycetota > Nocardioides)
Projected from a reference pathway through KEGG orthologs, so not all of it need apply to this organism.

Reaction sequence 1 (genes listed for only part of it)
(1) Chorismate <=> Isochorismate (R01717, EC 5.4.4.2). Catalysed by isochorismate synthase: CFH99_06535.
(2) Isochorismate => 2-Succinyl-5-enolpyruvyl-6-hydroxy-3-cyclohexene-1-carboxylate. Isochorismate + 2-Oxoglutarate <=> 2-Succinyl-5-enolpyruvyl-6-hydroxy-3-cyclohexene-1-carboxylate + CO2 (R08165, EC 2.2.1.9). Catalysed by 2-succinyl-5-enolpyruvyl-6-hydroxy-3-cyclohexene-1-carboxylate synthase: menD (CFH99_03350).
(3) 2-Succinyl-5-enolpyruvyl-6-hydroxy-3-cyclohexene-1-carboxylate => (1R,6R)-6-Hydroxy-2-succinylcyclohexa-2,4-diene-1-carboxylate. Reaction R08166. No gene is listed for this step.
(4) (1R,6R)-6-Hydroxy-2-succinylcyclohexa-2,4-diene-1-carboxylate => 2-Succinylbenzoate. 2-Succinylbenzoate + H2O <=> (1R,6R)-6-Hydroxy-2-succinylcyclohexa-2,4-diene-1-carboxylate (R04031, EC 4.2.1.113). Catalysed by o-succinylbenzoate synthase: CFH99_03345.
(5) 2-Succinylbenzoate => 2-Succinylbenzoyl-CoA. ATP + 2-Succinylbenzoate + CoA <=> AMP + Diphosphate + 2-Succinylbenzoyl-CoA (R04030, EC 6.2.1.26). Catalysed by o-succinylbenzoate---CoA ligase: CFH99_03340.
(6) 2-Succinylbenzoyl-CoA <=> 1,4-Dihydroxy-2-naphthoyl-CoA. 2-Succinylbenzoyl-CoA <=> 1,4-Dihydroxy-2-naphthoyl-CoA + H2O (R07263, EC 4.1.3.36). Catalysed by naphthoate synthase: CFH99_22790.
(7) 1,4-Dihydroxy-2-naphthoyl-CoA => 1,4-Dihydroxy-2-naphthoate. Reaction R07262. No gene is listed for this step.
(8) 1,4-Dihydroxy-2-naphthoate + all-trans-Polyprenyl diphosphate => Demethylmenaquinol. all-trans-Polyprenyl diphosphate + 1,4-Dihydroxy-2-naphthoate <=> Demethylmenaquinol + Diphosphate + CO2 (R10757, EC 2.5.1.74). Catalysed by 1,4-dihydroxy-2-naphthoate polyprenyltransferase: CFH99_03300.
(9) Demethylmenaquinol => Menaquinol. Demethylmenaquinol + S-Adenosyl-L-methionine <=> Menaquinol + S-Adenosyl-L-homocysteine (R09736, EC 2.1.1.163). Catalysed by demethylmenaquinone methyltransferase / 2-methoxy-6-polyprenyl-1,4-benzoquinol methylase: CFH99_03375.

Further reactions
- 2-Methoxy-6-all-trans-polyprenyl-1,4-benzoquinol => 5-Methoxy-2-methyl-3-(all-trans-polyprenyl)benzene-1,4-diol. S-Adenosyl-L-methionine + 2-Methoxy-6-all-trans-polyprenyl-1,4-benzoquinol <=> S-Adenosyl-L-homocysteine + 5-Methoxy-2-methyl-3-(all-trans-polyprenyl)benzene-1,4-diol (R09737, EC 2.1.1.201). Catalysed by demethylmenaquinone methyltransferase / 2-methoxy-6-polyprenyl-1,4-benzoquinol methylase: CFH99_03375.
- 6-Amino-6-deoxyfutalosine => Futalosine. 6-Amino-6-deoxyfutalosine + H2O <=> Futalosine + Ammonia (R10695, EC 3.5.4.40). Catalysed by aminodeoxyfutalosine deaminase: CFH99_08020.
- Phylloquinone => Phylloquinol. Phylloquinone + NADH + H+ <=> Phylloquinol + NAD+ (R03816, EC 1.6.5.2). Catalysed by NAD(P)H dehydrogenase (quinone): CFH99_15760.
- Menaquinone => Menaquinol. Menaquinone + H+ + NADH <=> Menaquinol + NAD+ (R02964, EC 1.6.5.2). Catalysed by NAD(P)H dehydrogenase (quinone): CFH99_15760.
- 3-(4-Hydroxyphenyl)pyruvate => Homogentisate. 3-(4-Hydroxyphenyl)pyruvate + Oxygen <=> Homogentisate + CO2 (R02521, EC 1.13.11.27). Catalysed by 4-hydroxyphenylpyruvate dioxygenase: hppD (CFH99_22905).
- 2-Polyprenyl-6-methoxy-1,4-benzoquinone + S-Adenosyl-L-methionine <=> 2-Polyprenyl-3-methyl-6-methoxy-1,4-benzoquinone + S-Adenosyl-L-homocysteine (R08774). Catalysed by demethylmenaquinone methyltransferase / 2-methoxy-6-polyprenyl-1,4-benzoquinol methylase: CFH99_03375.

The pathway described above: Ubiquinone and other terpenoid-quinone biosynthesis - Nocardioides aromaticivorans
KEGG pathway naro00130
Class: Metabolism > Metabolism of cofactors and vitamins
